Gluconeogenesis in Methylosinus sporium

Class: Carbohydrate biosynthesis. Proteins placed by automatic annotation (unreviewed entries).

Member: glucose-6-phosphate isomerase (EC 5.3.1.9). Genes: pgi (C5689_12200, A0A2U1SPT6)
  alpha-D-glucose 6-phosphate = beta-D-fructose 6-phosphate [RHEA:11816]
Member: triose-phosphate isomerase (EC 5.3.1.1). Genes: tpiA (C5689_15605, A0A2U1SMU3)
  D-glyceraldehyde 3-phosphate = dihydroxyacetone phosphate [RHEA:18585]
